Purine nucleoside salvage in Caldisalinibacter kiritimatiensis

Class: Purine metabolism. Proteins placed by automatic annotation (unreviewed entries).

Member: purine-nucleoside phosphorylase (EC 2.4.2.1). Genes: L21TH_0838 (R1CFJ9), L21TH_0837 (R1CWS6)
  a purine 2'-deoxy-D-ribonucleoside + phosphate = a purine nucleobase + 2-deoxy-alpha-D-ribose 1-phosphate [RHEA:36431]
